A KEGG organism pathway
Organism: Odobenus rosmarus divergens (Pacific walrus) (Eukaryotes > Animals > Mammals > Carnivora)
The steps and any description are KEGG's general ones. This genome's genes are matched to them by orthology.

Interactions and regulation (reference wiring, genes placed by orthology)
- Acetylcholine activates CHRNA6.
- Nicotine binds CHRNA6.
- 4-Aminobutanoate activates GABRA1 group (GABRA1, GABRA6, GABRA5, GABRA4, GABRA2, GABRA3, GABRB2, GABRB3, GABRB1, GABRG2, GABRG3, GABRG1, GABRD, GABRE, GABRQ, GABRP, GABRR3, GABRR1, GABRR2).
- Acetylcholine activates CHRNA4/CHRNB2.
- Nicotine binds CHRNA4/CHRNB2.
- Acetylcholine activates CHRNA7.
- Nicotine activates CHRNA7.
- L-Glutamate activates GRIN1 group (GRIN1, GRIN2A, GRIN2B, GRIN2C, GRIN2D, GRIN3A, GRIN3B) and GRIA1 group (GRIA1, GRIA2, GRIA3, GRIA4).

Genes
- CACNA1A (101378448): voltage-dependent P/Q-type calcium channel subunit alpha-1A isoform X1 [K04344]
- CHRNA4 (101385224): neuronal acetylcholine receptor subunit alpha-4 [K04806]
- CHRNA6 (101372655): neuronal acetylcholine receptor subunit alpha-6 isoform X1 [K04808]
- CHRNA7 (101363826): neuronal acetylcholine receptor subunit alpha-7 [K04809]
- CHRNB2 (101367659): neuronal acetylcholine receptor subunit beta-2 [K04813]
- 105758129: voltage-dependent N-type calcium channel subunit alpha-1B-like [K04849]
- GABRA1 (101367195): gamma-aminobutyric acid receptor subunit alpha-1 [K05175]
- GABRA6 (101367694): gamma-aminobutyric acid receptor subunit alpha-6 [K05175]
- GABRA5 (101374508): gamma-aminobutyric acid receptor subunit alpha-5 isoform X2 [K05175]
- GABRA4 (101383169): gamma-aminobutyric acid receptor subunit alpha-4 isoform X1 [K05175]
- GABRA2 (101384124): gamma-aminobutyric acid receptor subunit alpha-2 [K05175]
- GABRA3 (101384663): gamma-aminobutyric acid receptor subunit alpha-3 [K05175]
- GABRB2 (101367987): gamma-aminobutyric acid receptor subunit beta-2 isoform X1 [K05181]
- GABRB3 (101375620): gamma-aminobutyric acid receptor subunit beta-3 [K05181]
- GABRB1 (101382692): gamma-aminobutyric acid receptor subunit beta-1 isoform X2 [K05181]
- GABRD (101381192): gamma-aminobutyric acid receptor subunit delta [K05184]
- GABRE (101373634): gamma-aminobutyric acid receptor subunit epsilon [K05185]
- GABRG2 (101366419): gamma-aminobutyric acid receptor subunit gamma-2 isoform X1 [K05186]
- GABRG3 (101374799): gamma-aminobutyric acid receptor subunit gamma-3 [K05186]
- GABRG1 (101384321): gamma-aminobutyric acid receptor subunit gamma-1 [K05186]
- GABRP (101381014): gamma-aminobutyric acid receptor subunit pi isoform X1 [K05189]
- GABRR3 (101362961): gamma-aminobutyric acid receptor subunit rho-3 [K05190]
- GABRR1 (101371998): gamma-aminobutyric acid receptor subunit rho-1 isoform X1 [K05190]
- GABRR2 (101372494): gamma-aminobutyric acid receptor subunit rho-2 [K05190]
- GABRQ (101376482): gamma-aminobutyric acid receptor subunit theta [K05192]
- GRIA1 (101371613): LOW QUALITY PROTEIN: glutamate receptor 1 [K05197]
- GRIA2 (101377360): glutamate receptor 2 isoform X1 [K05198]
- GRIA3 (101365795): glutamate receptor 3 isoform X1 [K05199]
- GRIA4 (101381613): glutamate receptor 4 isoform X1 [K05200]
- GRIN1 (101368224): glutamate receptor ionotropic, NMDA 1 isoform X1 [K05208]
- GRIN2A (101378928): glutamate receptor ionotropic, NMDA 2A [K05209]
- GRIN2B (101365544): glutamate receptor ionotropic, NMDA 2B [K05210]
- GRIN2C (101369978): glutamate receptor ionotropic, NMDA 2C [K05211]
- GRIN2D (101383267): glutamate receptor ionotropic, NMDA 2D [K05212]
- GRIN3A (101368398): glutamate receptor ionotropic, NMDA 3A [K05213]
- GRIN3B (101374464): glutamate receptor ionotropic, NMDA 3B [K05214]
- SLC17A6 (101363056): vesicular glutamate transporter 2 [K12302]
- SLC17A8 (101378355): vesicular glutamate transporter 3 isoform X1 [K12302]
- SLC17A7 (101382839): vesicular glutamate transporter 1 [K12302]
- SLC32A1 (101368793): vesicular inhibitory amino acid transporter [K15015]

Name of this pathway: Nicotine addiction - Odobenus rosmarus divergens (Pacific walrus)
KEGG pathway oro05033
Class: Human Diseases > Substance dependence
